Bacteriochlorophyll biosynthesis (light-independent) in Neoroseomonas alkaliterrae

Class: Porphyrin-containing compound metabolism. Proteins placed by automatic annotation (unreviewed entries).

Member: ferredoxin:protochlorophyllide reductase (ATP-dependent) (EC 1.3.7.7). Genes: bchL (FHS88_002004, A0A840XMS1), bchB (FHS88_002006, A0A840XSE6), bchN (FHS88_002007, A0A840Y1I6)
  chlorophyllide a + oxidized 2[4Fe-4S]-[ferredoxin] + 2 ADP + 2 phosphate = protochlorophyllide a + reduced 2[4Fe-4S]-[ferredoxin] + 2 ATP + 2 H2O [RHEA:28202]
Member: magnesium-protoporphyrin IX monomethyl ester (oxidative) cyclase (EC 1.14.13.81). Genes: acsF (FHS88_001997, A0A840Y1H6)
  Mg-protoporphyrin IX 13-monomethyl ester + 3 NADPH + 3 O2 + 2 H(+) = 3,8-divinyl protochlorophyllide a + 3 NADP(+) + 5 H2O [RHEA:33235]
